# ABC transporters - Algoriphagus sp. NBT04N3
KEGG pathway algo02010
Organism: Algoriphagus sp. NBT04N3 (Prokaryotes > Bacteria > Bacteroidota > Algoriphagus)
The steps and any description are KEGG's general ones. This genome's genes are matched to them by orthology.
Class: Environmental Information Processing > Membrane transport

The ATP-binding cassette (ABC) transporters form one of the largest known protein families, and are widespread in bacteria, archaea, and eukaryotes. They couple ATP hydrolysis to active transport of a wide variety of substrates such as ions, sugars, lipids, sterols, peptides, proteins, and drugs. The structure of a prokaryotic ABC transporter usually consists of three components; typically two integral membrane proteins each having six transmembrane segments, two peripheral proteins that bind and hydrolyze ATP, and a periplasmic (or lipoprotein) substrate-binding protein. Many of the genes for the three components form operons as in fact observed in many bacterial and archaeal genomes. On the other hand, in a typical eukaryotic ABC transporter, the membrane spanning protein and the ATP-binding protein are fused, forming a multi-domain protein with the membrane-spanning domain (MSD) and the nucleotide-binding domain (NBD).

Interactions and regulation (reference wiring, genes placed by orthology):
- Key: -> activation, -| inhibition, => induced expression, =| repressed expression, --- binding, -+- dissociation, ..> indirect effect, -/- lost interaction, ... state change.
- Lipopolysaccharide is linked to the complex of GYM62_03765 [wzt]/GYM62_04010 [wzt] + GYM62_03760 [wzm]/GYM62_03965 [wzm] (relation type not given)
- Molybdate is linked to GYM62_04250 [modF] (relation type not given)
- Lipoprotein is linked to the complex of GYM62_08740 [lolD]/GYM62_11135 [lolD] + GYM62_07860 [lolC_E_F]/GYM62_11130 [lolC_E_F]/GYM62_16560 [lolC_E_F] (relation type not given)
- Lipopolysaccharide is linked to the complex of lptB + GYM62_00510 [lptG] (relation type not given)
- Heme is linked to the complex of GYM62_02780 [ccmA] + GYM62_17595 [ccmB] + ccsA (relation type not given)
- Phospholipid is linked to the complex of GYM62_07420 [mlaF]/GYM62_12825 [mlaF] + GYM62_07425 [mlaE]/GYM62_12830 [mlaE] + GYM62_07415 [mlaD]/GYM62_12820 [mlaD] (relation type not given)
- Zinc cation/Manganese/Fe2+ is linked to the complex of GYM62_07340 [troB] + GYM62_07350 [troD] + GYM62_07345 [troC] + GYM62_07335 [troA] (relation type not given)

Genes:
- GYM62_04250: ATP-binding cassette domain-containing protein [K05776]
- GYM62_07415: MCE family protein [K02067]
- GYM62_12820: MCE family protein [K02067]
- GYM62_07425: ABC transporter permease [K02066]
- GYM62_12830: ABC transporter permease [K02066]
- GYM62_07420: ATP-binding cassette domain-containing protein [K02065]
- GYM62_12825: ATP-binding cassette domain-containing protein [K02065]
- GYM62_07335: zinc ABC transporter solute-binding protein [K11707]
- GYM62_07345: iron chelate uptake ABC transporter family permease subunit [K11708]
- GYM62_07350: metal ABC transporter permease [K11709]
- GYM62_07340: metal ABC transporter ATP-binding protein [K11710; EC 7.2.2.5]
- GYM62_03760: ABC transporter permease [K09690]
- GYM62_03965: ABC transporter permease [K09690]
- GYM62_03765: ABC transporter ATP-binding protein [K09691; EC 7.5.2.14]
- GYM62_04010: ABC transporter ATP-binding protein [K09691; EC 7.5.2.14]
- GYM62_07860: ABC transporter permease [K09808]
- GYM62_11130: ABC transporter permease [K09808]
- GYM62_16560: ABC transporter permease [K09808]
- GYM62_08740: ABC transporter ATP-binding protein [K09810; EC 7.6.2.-]
- GYM62_11135: ABC transporter ATP-binding protein [K09810; EC 7.6.2.-]
- ccsA (GYM62_18275): cytochrome c biogenesis protein CcsA [K02195]
- GYM62_17595: ABC transporter permease [K02194]
- GYM62_02780: ABC transporter ATP-binding protein [K02193; EC 7.6.2.5]
- GYM62_00510: YjgP/YjgQ family permease [K11720]
- lptB (GYM62_18050): LPS export ABC transporter ATP-binding protein [K06861; EC 7.5.2.5]
- GYM62_12040: ABC transporter permease subunit [K19341]
- GYM62_12045: ABC transporter ATP-binding protein [K19340]
- GYM62_06895: ABC transporter permease [K09811]
- GYM62_01820: ATP-binding cassette domain-containing protein [K09812]
- GYM62_13520: ABC transporter ATP-binding protein [K11085; EC 7.5.2.6]
- GYM62_15890: ABC transporter ATP-binding protein [K18889]
- GYM62_13600: ABC transporter ATP-binding protein [K18890]

Compounds on the reference map, across all species:
Orthophosphate; L-Glutamate; D-Glucose; Heme; Manganese; Glycine; Zinc cation; L-Alanine; L-Lysine; L-Aspartate; Glutathione; Sulfate; L-Arginine; L-Glutamine; L-Serine; Copper; L-Ornithine; L-Phenylalanine; Urea; Nitrite; Sucrose; sn-Glycerol 3-phosphate; D-Fructose; Oligopeptide; Dipeptide; Choline; Glycerol; Biotin; D-Ribose; L-Leucine; Putrescine; L-Histidine; myo-Inositol; N-Acetyl-D-glucosamine; L-Proline; L-Amino acid; D-Mannose; Cobalt ion; D-Xylose; L-Valine; Cellobiose; L-Threonine; Maltose; Adenosine; Lactose; Nitrate; Taurine; Riboflavin; L-Arabinose; HCO3-; Nickel; Inosine; Uridine; Spermidine; Thiosulfate; Deoxyguanosine; D-Galacturonate; Lipopolysaccharide; Thiamine; Xylitol; Guanosine; Mannitol; L-Isoleucine; 5-Aminolevulinate; Pectate; Cytidine; Carnitine; L-Cystine; Raffinose; Erythritol; Deoxyuridine; Deoxyadenosine; Betaine; D-Sorbitol; D-Methionine; Phospholipid; Deoxycytidine; Choline sulfate; Cyclomaltodextrin; alpha,alpha-Trehalose; Orthophosphoric monoester; Hydroxyproline; Inositol 1-phosphate; 4-Trimethylammoniobutanoate; 4-Amino-5-hydroxymethyl-2-methylpyrimidine; Sodium cation; Cyanate; D-Allose; Phthalate; Xylobiose; Bacitracin; Chitobiose; Nopaline; D-Rhamnose; Xanthosine; Lipoprotein; Maltotriose; Maltodextrin; Oleandomycin; Isomaltotriose; Digalacturonate; 2-Aminoethylphosphonate; Galactose oligosaccharide; Methyl beta-D-galactoside; (E)-4-(Trimethylammonio)but-2-enoate; Octopine; Ciprofloxacin; Melibiose; Deoxyinosine; Vitamin B12; Fe(III)hydroxamate; Fe(III)dicitrate; Fe-enterobactin; Molybdate; Norfloxacin; Capsular polysaccharide; Lipo-oligosaccharide; Teichoic acid; Hemine; Sparfloxacin; Moxifloxacin; Polymyxin B; Colistin sulfate; Fe2+; Fe3+; Alkanesulfonate; Coelichelin; AI-2; Mannopine; Nickel(2+); N-Formyl-4-amino-5-aminomethyl-2-methylpyrimidine; alpha-1,5-L-Arabinobiose; alpha-1,5-L-Arabinotriose; alpha-1,5-L-Arabinotetraose; Aldotetraouronic acid; Tungstate; D-Galactofuranose; S-Methyl-L-cysteine; Maltotetraose
